Cysteine and methionine metabolism - Fructilactobacillus lindneri
KEGG pathway lle00270
Organism: Fructilactobacillus lindneri (Prokaryotes > Bacteria > Bacilli > Fructilactobacillus)
The steps and any description are KEGG's general ones. This genome's genes are matched to them by orthology.
Class: Metabolism > Amino acid metabolism

Cysteine and methionine are sulfur-containing amino acids. Cysteine is synthesized from serine through different pathways in different organism groups. In bacteria and plants, cysteine is converted from serine (via acetylserine) by transfer of hydrogen sulfide. In animals, methionine-derived homocysteine is used as sulfur source and its condensation product with serine (cystathionine) is converted to cysteine. Cysteine is metabolized to pyruvate in multiple routes. Methionine is an essential amino acid, which animals cannot synthesize. In bacteria and plants, methionine is synthesized from aspartate. S-Adenosylmethionine (SAM), synthesized from methionine and ATP, is a methyl group donor in many important transfer reactions including DNA methylation for regulation of gene expression. SAM may also be used to regenerate methionine in the methionine salvage pathway.

Reactions:
L-Methionine => S-Adenosyl-L-methionine. Orthophosphate + Diphosphate + S-Adenosyl-L-methionine <=> ATP + L-Methionine + H2O (R00177, EC 2.5.1.6). Catalysed by S-adenosylmethionine synthetase: AYR59_04905.
5'-Methylthioadenosine => 5-Methylthio-D-ribose. 5'-Methylthioadenosine + H2O <=> Adenine + 5-Methylthio-D-ribose (R01401, EC 3.2.2.9). Catalysed by adenosylhomocysteine nucleosidase: AYR59_04370.
4-Methylthio-2-oxobutanoic acid <=> L-Methionine. L-Glutamine + 4-Methylthio-2-oxobutanoic acid <=> 2-Oxoglutaramate + L-Methionine (R12507, EC 2.6.1.117). Catalysed by L-glutamine---4-(methylsulfanyl)-2-oxobutanoate aminotransferase: AYR59_01345.
L-Aspartate => 4-Phospho-L-aspartate. ATP + L-Aspartate <=> ADP + 4-Phospho-L-aspartate (R00480, EC 2.7.2.4). Catalysed by aspartate kinase: AYR59_02250.
4-Phospho-L-aspartate => L-Aspartate 4-semialdehyde. L-Aspartate 4-semialdehyde + Orthophosphate + NADP+ <=> 4-Phospho-L-aspartate + NADPH + H+ (R02291, EC 1.2.1.11). Catalysed by aspartate-semialdehyde dehydrogenase: AYR59_02280.
S-Adenosyl-L-homocysteine => S-Ribosyl-L-homocysteine. S-Adenosyl-L-homocysteine + H2O <=> S-Ribosyl-L-homocysteine + Adenine (R00194, EC 3.2.2.9). Catalysed by adenosylhomocysteine nucleosidase: AYR59_04370.
L-Homocysteine => L-Methionine. S-Methyl-L-methionine + L-Homocysteine <=> 2 L-Methionine (R11063, EC 2.1.1.10). Catalysed by homocysteine S-methyltransferase: AYR59_00050.
(S)-2-Aminobutanoate => gamma-L-Glutamyl-L-2-aminobutyrate. ATP + L-Glutamate + (S)-2-Aminobutanoate <=> ADP + Orthophosphate + gamma-L-Glutamyl-L-2-aminobutyrate (R10993, EC 6.3.2.2). Catalysed by glutamate---cysteine ligase: AYR59_05890.
Mercaptopyruvate => 3-Mercaptolactate. 3-Mercaptolactate + NAD+ <=> Mercaptopyruvate + NADH + H+ (R03104, EC 1.1.1.27). Catalysed by L-lactate dehydrogenase: AYR59_00045, AYR59_03635.
3-Phosphonooxypyruvate <=> 3-Phospho-D-glycerate. 3-Phospho-D-glycerate + NAD+ <=> 3-Phosphonooxypyruvate + NADH + H+ (R01513, EC 1.1.1.95). Catalysed by D-3-phosphoglycerate dehydrogenase / 2-oxoglutarate reductase: AYR59_00805.
